TRNA-queuosine biosynthesis in Ferrithrix thermotolerans DSM 19514

Class: tRNA modification. Proteins placed by automatic annotation (unreviewed entries).

Member: preQ1 synthase (EC 1.7.1.13). Genes: queF (SAMN02745225_00247, A0A1M4SEW6)
  7-aminomethyl-7-carbaguanine + 2 NADP(+) = 7-cyano-7-carbaguanine + 2 NADPH + 3 H(+) [RHEA:13409]
Member: tRNA-guanosine(34) preQ1 transglycosylase (EC 2.4.2.29). Genes: tgt (SAMN02745225_00290, A0A1M4SHX5)
  7-aminomethyl-7-carbaguanine + guanosine(34) in tRNA = 7-aminomethyl-7-carbaguanosine(34) in tRNA + guanine [RHEA:24104]
Member: S-adenosylmethionine:tRNA ribosyltransferase-isomerase (EC 2.4.99.17). Genes: queA (SAMN02745225_00291, A0A1M4SIH2)
  7-aminomethyl-7-carbaguanosine(34) in tRNA + S-adenosyl-L-methionine = epoxyqueuosine(34) in tRNA + adenine + L-methionine + 2 H(+) [RHEA:32155]
